Acetyl-CoA biosynthesis in Flavivirga eckloniae

Class: Metabolic intermediate biosynthesis. Proteins placed by automatic annotation (unreviewed entries).

Sub-pathway: acetyl-CoA from acetate
Step 1 of 2: acetate kinase (EC 2.7.2.1). Genes: ackA (C1H87_15925, A0A2K9PSR2)
  acetate + ATP = acetyl phosphate + ADP [RHEA:11352]
Step 2 of 2: phosphate acetyltransferase (EC 2.3.1.8). Genes: C1H87_15930 (A0A2K9PSS2)
  acetyl-CoA + phosphate = acetyl phosphate + CoA [RHEA:19521]
